Hopanoid biosynthesis in Amycolatopsis rhizosphaerae

Class: Secondary metabolite biosynthesis. Proteins placed by automatic annotation (unreviewed entries).

Other members. Genes: shc (FNH05_33380, A0A558AEP6), FNH05_26180 (A0A558BFT5)
